Organism: Miscanthus sinensis
Source: MapMan bin assignment (PLAZA 5.0)

Genes assigned to this bin (2):
- MisinT068600
- Misin02G515900

MapMan bin: Lipid metabolism > glycerolipid biosynthesis > phosphatidylethanolamine > mitochondrial phosphatidylserine decarboxylation pathway > phosphatidylserine decarboxylase
Identifier: 5.2.4.3.3
Parent bin: Lipid metabolism > glycerolipid biosynthesis > phosphatidylethanolamine > mitochondrial phosphatidylserine decarboxylation pathway
